Organism: Heliophilum fasciatum. Proteins placed by automatic annotation (unreviewed entries).

Member: acyl phosphate:glycerol-3-phosphate acyltransferase (EC 2.3.1.275). Genes: plsY (EDD73_12027, A0A4R2RG18)
  an acyl phosphate + sn-glycerol 3-phosphate = a 1-acyl-sn-glycero-3-phosphate + phosphate [RHEA:34075]
Member: phosphate acyltransferase (EC 2.3.1.274). Genes: plsX (EDD73_11631, A0A4R2RN14)
  a fatty acyl-[ACP] + phosphate = an acyl phosphate + holo-[ACP] [RHEA:42292]

Pathway: phospholipid metabolism (lipid metabolism) in Heliophilum fasciatum.
